A KEGG organism pathway
Organism: Sphingomonas sanxanigenens (Prokaryotes > Bacteria > Alphaproteobacteria > Sphingomonas)
The steps and any description are KEGG's general ones. This genome's genes are matched to them by orthology.

Reactions
- Palmitoyl-CoA => Hexadecanoic acid. Palmitoyl-CoA + H2O <=> CoA + Hexadecanoic acid (R01274, EC 3.1.2.2, 3.1.2.-). Catalysed by acyl-CoA thioesterase I: NX02_20665; acyl-CoA thioesterase: NX02_26090.

This pathway is Biosynthesis of unsaturated fatty acids - Sphingomonas sanxanigenens.
KEGG pathway ssan01040
Class: Metabolism > Lipid metabolism
